A KEGG organism pathway
Organism: Bombiscardovia nodaiensis (Prokaryotes > Bacteria > Actinomycetota > Bombiscardovia)
The steps and any description are KEGG's general ones. This genome's genes are matched to them by orthology.
Only part of this genome's gene assignments is listed here.

Reactions
Thiamin diphosphate => Thiamin triphosphate. Thiamin diphosphate + ADP <=> Thiamin triphosphate + AMP (R11319, EC 2.7.4.3). Catalysed by adenylate kinase: adk (KIM372_03710).

This pathway is Thiamine metabolism - Bombiscardovia nodaiensis.
KEGG pathway bnk00730
Class: Metabolism > Metabolism of cofactors and vitamins
